Organism: Spirodela polyrhiza
Source: MapMan bin assignment (PLAZA 5.0)

Systemic acquired resistance (10):
Spipo28G0018500 Spipo0G0136900 Spipo10G0010900 Spipo22G0018400 Spipo5G0007500 Spipo3G0021500 Spipo20G0037800 Spipo5G0048400 Spipo5G0025400 Spipo3G0027800

Defensin activities (4):
Spipo5G0045700, Spipo1G0050400, Spipo16G0028000, Spipo7G0028000

WRKY33-dependent plant immunity (5):
Spipo3G0021200 Spipo29G0015400 Spipo23G0043000 Spipo6G0062100 Spipo29G0006300

Polygalacturonase inhibitor (1):
Spipo0G0031000

MapMan bin: External stimuli response > pathogen > defense mechanisms
Identifier: 26.9.3
Parent bin: External stimuli response > pathogen
Child terms with annotated genes: External stimuli response > pathogen > defense mechanisms > systemic acquired resistance (SAR) (10); External stimuli response > pathogen > defense mechanisms > defensin activities (4); External stimuli response > pathogen > defense mechanisms > WRKY33-dependent plant immunity (5); External stimuli response > pathogen > defense mechanisms > pathogen polygalacturonase inhibitor (PGIP) (1)
